A KEGG organism pathway
Organism: Billgrantia tianxiuensis (Prokaryotes > Bacteria > other Gammaproteobacteria > Billgrantia)
Genes are placed on KEGG's reference pathway by orthology. The organism may not use every step.
Only part of this genome's gene assignments is listed here.

[Reactions]
- 2-Chloromaleylacetate => 2-Maleylacetate. 2-Chloromaleylacetate + NADH <=> 2-Maleylacetate + NAD+ + Cl- (R05355, EC 1.3.1.32). Catalysed by maleylacetate reductase: EKK97_21010.
- Benzene-1,2,4-triol => 2-Maleylacetate. Benzene-1,2,4-triol + Oxygen <=> 2-Maleylacetate (R03891, EC 1.13.11.37). Catalysed by hydroxyquinol 1,2-dioxygenase: EKK97_21005.
- 2,5-Dichloro-carboxymethylenebut-2-en-4-olide => 2,5-Dichloro-4-oxohex-2-enedioate. 2,5-Dichloro-carboxymethylenebut-2-en-4-olide + H2O <=> 2,5-Dichloro-4-oxohex-2-enedioate (R06835, EC 3.1.1.45). Catalysed by carboxymethylenebutenolidase: EKK97_04450.
- 2,5-Dichloro-4-oxohex-2-enedioate => 2-Chloro-3-oxoadipate. 2,5-Dichloro-4-oxohex-2-enedioate + 2 NADH + 2 H+ <=> 2-Chloro-3-oxoadipate + Hydrochloric acid + 2 NAD+ (R06848, EC 1.3.1.32). Catalysed by maleylacetate reductase: EKK97_21010.
- Chloroacetic acid => Glycolate. Chloroacetic acid + H2O <=> Glycolate + Hydrochloric acid (R05287, EC 3.8.1.2, 3.8.1.3). Catalysed by 2-haloacid dehalogenase: EKK97_16685, EKK97_17785; haloacetate dehalogenase: EKK97_18725.
- cis-2-Chloro-4-carboxymethylenebut-2-en-1,4-olide => 2-Chloromaleylacetate. cis-2-Chloro-4-carboxymethylenebut-2-en-1,4-olide + H2O <=> 2-Chloromaleylacetate (R05511, EC 3.1.1.45). Catalysed by carboxymethylenebutenolidase: EKK97_04450.
- trans-4-Carboxymethylenebut-2-en-4-olide => 2-Maleylacetate. trans-4-Carboxymethylenebut-2-en-4-olide + H2O <=> 2-Maleylacetate (R06838, EC 3.1.1.45). Catalysed by carboxymethylenebutenolidase: EKK97_04450.
- cis-4-Carboxymethylenebut-2-en-4-olide => 2-Maleylacetate. cis-4-Carboxymethylenebut-2-en-4-olide + H2O <=> 2-Maleylacetate (R03893, EC 3.1.1.45). Catalysed by carboxymethylenebutenolidase: EKK97_04450.
- 3-Chloro-cis,cis-muconate => Protoanemonin. 3-Chloro-cis,cis-muconate <=> Protoanemonin + Hydrochloric acid + CO2 (R05390, EC 5.5.1.1). Catalysed by muconate cycloisomerase: EKK97_21125.
- Protoanemonin => cis-Acetylacrylate. Protoanemonin + H2O <=> cis-Acetylacrylate (R05510, EC 3.1.1.45). Catalysed by carboxymethylenebutenolidase: EKK97_04450.
- 2,3,5-Trichlorodienelactone => 2,3,5-Trichloromaleylacetate. 2,3,5-Trichlorodienelactone + H2O <=> 2,3,5-Trichloromaleylacetate (R09136, EC 3.1.1.45). Catalysed by carboxymethylenebutenolidase: EKK97_04450.
- 2,3,5-Trichloromaleylacetate => 2,4-Dichloro-3-oxoadipate. 2,3,5-Trichloromaleylacetate + 2 NADH + 2 H+ <=> 2,4-Dichloro-3-oxoadipate + 2 NAD+ + Hydrochloric acid (R09137, EC 1.3.1.32). Catalysed by maleylacetate reductase: EKK97_21010.
- 2,3,5-Trichloromaleylacetate => 2,4-Dichloro-3-oxoadipate. 2,3,5-Trichloromaleylacetate + 2 NADPH + 2 H+ <=> 2,4-Dichloro-3-oxoadipate + 2 NADP+ + Hydrochloric acid (R09138, EC 1.3.1.32). Catalysed by maleylacetate reductase: EKK97_21010.

This pathway is Chlorocyclohexane and chlorobenzene degradation - Billgrantia tianxiuensis.
KEGG pathway htx00361
Class: Metabolism > Xenobiotics biodegradation and metabolism
